A KEGG organism pathway
Organism: Borrelia maritima (Prokaryotes > Bacteria > Spirochaetota > Borreliella)
Derived from the reference map by orthology, which does not show that the pathway is active here.
Only part of this genome's gene assignments is listed here.

Reactions:
* UDP-N-acetyl-alpha-D-glucosamine => UDP-N-acetyl-3-(1-carboxyvinyl)-D-glucosamine. Phosphoenolpyruvate + UDP-N-acetyl-alpha-D-glucosamine <=> UDP-N-acetyl-3-(1-carboxyvinyl)-D-glucosamine + Orthophosphate (R00660, EC 2.5.1.7). Catalysed by UDP-N-acetylglucosamine 1-carboxyvinyltransferase: murA (DB723_02365).
* UDP-N-acetylmuramoyl-L-alanine => UDP-N-acetylmuramoyl-L-alanyl-D-glutamate. ATP + UDP-N-acetylmuramoyl-L-alanine + D-Glutamate <=> ADP + Orthophosphate + UDP-N-acetylmuramoyl-L-alanyl-D-glutamate (R02783, EC 6.3.2.9). Catalysed by UDP-N-acetylmuramoylalanine--D-glutamate ligase: murD (DB723_02915).
* MurAc(oyl-L-Ala-D-gamma-Glu-L-Lys-D-Ala-D-Ala)-diphospho-undecaprenol => Undecaprenyl-diphospho-N-acetylmuramoyl-(N-acetylglucosamine)-L-alanyl-gamma-D-glutamyl-L-lysyl-D-alanyl-D-alanine. MurAc(oyl-L-Ala-D-gamma-Glu-L-Lys-D-Ala-D-Ala)-diphospho-undecaprenol + UDP-N-acetyl-alpha-D-glucosamine <=> Undecaprenyl-diphospho-N-acetylmuramoyl-(N-acetylglucosamine)-L-alanyl-gamma-D-glutamyl-L-lysyl-D-alanyl-D-alanine + UDP (R05662, EC 2.4.1.227). Catalysed by UDP-N-acetylglucosamine--N-acetylmuramyl-(pentapeptide) pyrophosphoryl-undecaprenol N-acetylglucosamine transferase: murG (DB723_03865).
* Undecaprenyl-diphospho-N-acetylmuramoyl-L-alanyl-D-glutamyl-meso-2,6-diaminopimeloyl-D-alanyl-D-alanine => Undecaprenyl-diphospho-N-acetylmuramoyl-(N-acetylglucosamine)-L-alanyl-D-glutamyl-meso-2,6-diaminopimeloyl-D-alanyl-D-alanine. Undecaprenyl-diphospho-N-acetylmuramoyl-L-alanyl-D-glutamyl-meso-2,6-diaminopimeloyl-D-alanyl-D-alanine + UDP-N-acetyl-alpha-D-glucosamine <=> Undecaprenyl-diphospho-N-acetylmuramoyl-(N-acetylglucosamine)-L-alanyl-D-glutamyl-meso-2,6-diaminopimeloyl-D-alanyl-D-alanine + UDP (R05032, EC 2.4.1.227). Catalysed by UDP-N-acetylglucosamine--N-acetylmuramyl-(pentapeptide) pyrophosphoryl-undecaprenol N-acetylglucosamine transferase: murG.
* trans,trans-Farnesyl diphosphate => di-trans,poly-cis-Undecaprenyl diphosphate. trans,trans-Farnesyl diphosphate + 8 Isopentenyl diphosphate <=> di-trans,poly-cis-Undecaprenyl diphosphate + 8 Diphosphate (R06447, EC 2.5.1.31). Catalysed by undecaprenyl diphosphate synthase: uppS (DB723_00585).
* di-trans,poly-cis-Undecaprenyl diphosphate => di-trans,poly-cis-Undecaprenyl phosphate. di-trans,poly-cis-Undecaprenyl diphosphate + H2O <=> di-trans,poly-cis-Undecaprenyl phosphate + Orthophosphate (R05627, EC 3.6.1.27). Catalysed by undecaprenyl-diphosphatase: DB723_01270.

Other genes on the map:
* ftsW (DB723_01490): putative lipid II flippase FtsW [K03588; EC 2.4.99.28]
* mrdA (DB723_03620): penicillin-binding protein 2 [K05515; EC 3.4.16.4]
* rodA (DB723_03625): peptidoglycan glycosyltransferase [K05837; EC 2.4.99.28]

This pathway is Peptidoglycan biosynthesis - Borrelia maritima.
KEGG pathway bmat00550
Class: Metabolism > Glycan biosynthesis and metabolism
